COX14
Organism: Homo sapiens
Evidence: text mining, prediction, high-throughput screens or automatic expansion of pathway diagrams; not curated as such by hand
Identifier: Q96I36
Protein name: Cytochrome c oxidase assembly protein COX14

Text-mined or predicted regulation:
1. Transcription factors without a cited paper, each regulates transcription of COX14: CTCF, RFX5 [ENCODE-proximal]; FOXP1 [PAZAR, DoRothEA confidence D]

Intercellular roles and location: intracellular, transmembrane, transmembrane predicted